# Protein homeostasis > ubiquitin-proteasome system > ubiquitin-fold protein deconjugation > SUMO deconjugation > protease (SPF)

Organism: Manihot esculenta
Source: MapMan bin assignment (MapMan store resource 540)

Genes assigned to this bin (4):
- LOC110608966 (probable ubiquitin-like-specific protease 2B)
- LOC110618415 (probable ubiquitin-like-specific protease 2A)
- LOC110624747 (probable ubiquitin-like-specific protease 2A)
- manes.18g059000

Identifier: 19.2.3.2.2
Parent bin: Protein homeostasis > ubiquitin-proteasome system > ubiquitin-fold protein deconjugation > SUMO deconjugation
